# Predicted complex HNRNPA0-HNRNPA3-HNRNPAB-HNRNPD and others
Organism: Homo sapiens
Complex Portal accession: CPX-17956

Components:
RNASE1 (Ribonuclease pancreatic, UniProt P07998)
HNRNPH3 (Heterogeneous nuclear ribonucleoprotein H3, UniProt P31942)
HNRNPA3 (Heterogeneous nuclear ribonucleoprotein A3, UniProt P51991)
HNRNPA0 (Heterogeneous nuclear ribonucleoprotein A0, UniProt Q13151)
HNRNPD (Heterogeneous nuclear ribonucleoprotein D0, UniProt Q14103)
HNRNPAB (Heterogeneous nuclear ribonucleoprotein A/B, UniProt Q99729)

hu.MAP: huMAP3_01655.1
Evidence: machine learning method evidence used in automatic assertion (ECO:0008004)